# Amino acid metabolism > biosynthesis > glutamate family > histidine > histidinol dehydrogenase

Organism: Cardamine hirsuta
Source: MapMan bin assignment (PLAZA 5.0)

Genes assigned to this bin (1):
- CARHR277790

Identifier: 4.1.1.2.9
Parent bin: Amino acid metabolism > biosynthesis > glutamate family > histidine
